MapMan bin: Phytohormone action > gibberellin > biosynthesis > gibberellin 20-oxidase
Species: Oropetium thomaeum
Database: MapMan bin assignment (PLAZA 5.0)
Identifier: 11.6.1.5
Parent bin: Phytohormone action > gibberellin > biosynthesis

Genes assigned to this bin (3):
- Ot_Chr7_gn37777
- Ot_Chr4_g23593
- Ot_Chr3_g13005
